Putrescine biosynthesis via agmatine pathway in Erwinia tasmaniensis Et1/99

Class: Amine and polyamine biosynthesis. Proteins placed by automatic annotation (unreviewed entries).

Sub-pathway: putrescine from agmatine
Step 1 of 1: agmatinase (EC 3.5.3.11). Genes: speB (ETA_28230, B2VF32)
  agmatine + H2O = urea + putrescine [RHEA:13929]
